L-arabinan degradation in Beauveria bassiana ARSEF 2860

Class: Glycan metabolism. Proteins placed by automatic annotation (unreviewed entries).

Other members. Genes: BBA_06314 (J4W2U5)
